Quorum sensing - Bacillus subtilis subsp. subtilis 168
KEGG pathway bsu02024
Organism: Bacillus subtilis subsp. subtilis 168 (Prokaryotes > Bacteria > Bacilli > Bacillus)
Class: Cellular Processes > Cellular community - prokaryotes

Quorum sensing (QS) is a regulatory system that allows bacteria to share information about cell density and adjust gene expression accordingly. All QS bacteria produce and release chemical signal molecules called autoinducers (AIs) that increase in concentration as a function of cell density. The most commonly studied AIs belong to one of the following three categories: acylated homoserine lactones, also referred to as AI-1, used by Gram-negative bacteria; peptide signals, used by Gram-positive bacteria; and AI-2, used by both Gram-negative and Gram-positive bacteria. QS can be divided into at least 4 steps: production of AIs by the bacterial cell; release of AIs, either actively or passively, into the surrounding environment; recognition of AIs by specific receptors; and leading to changes in gene regulation once they exceed a threshold concentration. The processes controlled by QS include virulence, competence, conjugation, antibiotic production, motility, sporulation, and biofilm formation.

Interactions and regulation (reference wiring, genes placed by orthology)
  luxS is linked to R-THMF (relation type not given).
  comX is linked to comP via ComX pheromone.
  comP activates comA by phosphorylation.
  comA induces expression of comS, srfAA, srfAB, srfAC and srfAD.
  comA inhibits rapF.
  comS indirectly activates comK.
  phrC is linked to rapC and rapB via PhrC pentapeptide/PhrF pentapeptide/PhrK pentapeptide.
  rapB inhibits spo0F by dephosphorylation.
  spo0F activates spo0A by phosphorylation.
  rapC inhibits comA.
  phrF is linked to rapF via PhrC pentapeptide/PhrF pentapeptide/PhrK pentapeptide.
  phrK is linked to rapK via PhrC pentapeptide/PhrF pentapeptide/PhrK pentapeptide.
  rapK inhibits comA.
  phrG is linked to rapG via PhrC pentapeptide/PhrF pentapeptide/PhrK pentapeptide.
  rapG inhibits comA and degU.
  phrH is linked to rapH via PhrC pentapeptide/PhrF pentapeptide/PhrK pentapeptide.
  rapH inhibits comA and degU.
  rapH inhibits spo0F by dephosphorylation.
  phrA is linked to rapA via PhrC pentapeptide/PhrF pentapeptide/PhrK pentapeptide.
  rapA inhibits spo0F by dephosphorylation.
  phrE is linked to rapE via PhrC pentapeptide/PhrF pentapeptide/PhrK pentapeptide.
  rapE inhibits spo0F by dephosphorylation.
  spo0B activates spo0A by phosphorylation.

Genes
  luxS (BSU30670): S-ribosylhomocysteine lyase [K07173; EC 4.4.1.21]
  hfq (BSU17340): RNA-binding protein Hfq [K03666]
  trpE (BSU22680): anthranilate synthase component 1 [K01657; EC 4.1.3.27]
  pel (BSU07560): pectate lyase [K01728; EC 4.2.2.2]
  yhfL (BSU10270): long-chain-fatty-acid--CoA ligase [K01897; EC 6.2.1.3]
  lcfA (BSU28560): long-chain-fatty-acid--CoA ligase [K01897; EC 6.2.1.3]
  gmuG (BSU05880): mannan endo-1,4-beta-mannosidase [K01218; EC 3.2.1.78]
  ribD (BSU23280): riboflavin biosynthesis protein RibD [K11752; EC 3.5.4.26, 1.1.1.193]
  oppA (BSU11430): oligopeptide ABC transporter binding lipoprotein [K15580]
  oppB (BSU11440): oligopeptide transport system permease protein OppB [K15581]
  oppC (BSU11450): oligopeptide transport system permease protein OppC [K15582]
  oppD (BSU11460): oligopeptide transport ATP-binding protein OppD [K15583]
  oppF (BSU11470): oligopeptide transport ATP-binding protein OppF [K10823]
  sunT (BSU21470): sublancin-168-processing and transport ATP-binding protein SunT [K20344]
  appB (BSU11390): oligopeptide transport system permease protein AppB [K02033]
  appC (BSU11400): oligopeptide transport system permease protein AppC [K02034]
  appD (BSU11360): oligopeptide transport ATP-binding protein AppD [K02031]
  appF (BSU11370): oligopeptide transport ATP-binding protein AppF [K02032]
  ykfD (BSU13000): oligopeptide transport ATP-binding protein YkfD [K02032]
  yqjG (BSU23890): membrane protein insertase MisCB [K03217]
  spoIIIJ (BSU41040): membrane protein insertase MisCA [K03217]
  mpr (BSU02240): extracellular metalloprotease [K01318; EC 3.4.21.19]
  comX (BSU31700): competence pheromone [K02253]
  comQ (BSU31710): competence regulatory protein ComQ [K02251]
  comP (BSU31690): sensor histidine kinase [K07680; EC 2.7.13.3]
  comA (BSU31680): transcriptional regulatory protein ComA [K07691]
  comS (BSU03500): competence protein S [K02252]
  comK (BSU10420): competence transcription factor [K02250]
  srfAA (BSU03480): surfactin synthase subunit 1 [K15654]
  srfAB (BSU03490): surfactin synthase subunit 2 [K15655]
  srfAC (BSU03510): surfactin synthase subunit 3 [K15656]
  srfAD (BSU03520): surfactin synthase thioesterase subunit [K15657]
  phrC (BSU03780): phosphatase RapC inhibitor [K06353]
  phrF (BSU37470): phosphatase RapF inhibitor [K06355]
  phrK (BSU18920): phosphatase RapK inhibitor [K06358]
  phrG (BSU40310): phosphatase RapG inhibitor [K06356]
  phrH (BSU06839): inhibitor of regulatory cascade [K20389]
  phrA (BSU12440): phosphatase RapA inhibitor [K06352]
  phrE (BSU25840): phosphatase RapE inhibitor [K06354]
  secDF (BSU27650): protein translocase subunit SecDF [K12257]
  secE (BSU01000): preprotein translocase subunit SecE [K03073]
  secG (BSU33630): protein-export membrane protein SecG [K03075]
  secY (BSU01360): protein translocase subunit SecY [K03076]
  yajC (BSU27700): preprotein translocase subunit YajC [K03210]
  secA (BSU35300): protein translocase subunit SecA [K03070; EC 7.4.2.8]
  ftsY (BSU15950): signal recognition particle receptor FtsY [K03110]
  ffh (BSU15980): signal recognition particle protein [K03106; EC 3.6.5.4]
  rapC (BSU03770): response regulator aspartate phosphatase C [K06361; EC 3.1.-.-]
  rapF (BSU37460): response regulator aspartate phosphatase F [K06364; EC 3.1.-.-]
  rapK (BSU18910): response regulator aspartate phosphatase K [K06369; EC 3.1.-.-]
  rapG (BSU40300): response regulator aspartate phosphatase G [K06365; EC 3.1.-.-]
  rapH (BSU06830): response regulator aspartate phosphatase H [K06366; EC 3.1.-.-]
  rapA (BSU12430): response regulator aspartate phosphatase A [K06359; EC 3.1.-.-]
  rapE (BSU25830): response regulator aspartate phosphatase E [K06363; EC 3.1.-.-]
  rapB (BSU36690): response regulator aspartate phosphatase B [K06360; EC 3.1.-.-]
  degU (BSU35490): transcriptional regulatory protein DegU [K07692]
  spo0F (BSU37130): sporulation initiation phosphotransferase F [K02490]
  spo0B (BSU27930): sporulation initiation phosphotransferase B [K06375; EC 2.7.-.-]
  spo0A (BSU24220): stage 0 sporulation protein A [K07699]
  nprB (BSU11100): neutral protease B [K08777; EC 3.4.24.-]

Compounds on the reference map, across all species
Oxygen; Orthophosphate; Sulfate; Succinate semialdehyde; 4-Aminobutanoate; L-Noradrenaline; L-Adrenaline; L-Fucose; N-Butyryl-L-homoserine lactone; N-(3-Oxooctanoyl)homoserine lactone; N-Heptanoylhomoserine lactone; N-(3-Hydroxy-7-cis-tetradecenoyl)homoserine lactone; 2-Heptyl-3-hydroxy-quinolone; AI-2; 3',5'-Cyclic diGMP; CAI-1; N-Acyl-L-homoserine lactone; cis-11-Methyl-2-dodecenoic acid; 2-Heptyl-4(1H)-quinolone; N-(4-Coumaroyl)-L-homoserine lactone; (4S)-4-Hydroxy-5-phosphooxypentane-2,3-dione; N-(3-Hydroxybutanoyl)-L-homoserine lactone; N-Hexanoyl-L-homoserine lactone; N-(3-Oxohexanoyl)-L-homoserine lactone; N-Octanoyl-L-homoserine lactone; N-3-Hydroxyoctanoyl-L-homoserine lactone; N-3-Oxo-dodecanoyl-L-homoserine lactone; cis-2-Dodecenoic acid; AIP-1; CSP; CSP; Blp; SHP2; SHP3; cCF10; iCF10; cAD1; iAD1; ComX pheromone; PhrA pentapeptide; PhrC pentapeptide; PhrE pentapeptide; PhrF pentapeptide; PhrG pentapeptide; PhrH pentapeptide; PhrK pentapeptide; NprX peptide; PapR peptide; AIP-2; AIP-3; AIP-4; AgrD peptide; AgrD1 peptide; GBAP; R-THMF

Related pathways
  Flagellar assembly

References
  Pereira CS et al. AI-2-mediated signalling in bacteria. FEMS Microbiol Rev 37:156-81 (2013) doi:10.1111/j.1574-6976.2012.00345.x
  Verma SC and Miyashiro T. Quorum sensing in the squid-Vibrio symbiosis. Int J Mol Sci 14:16386-401 (2013) doi:10.3390/ijms140816386
  Norsworthy AN and Visick KL. Gimme shelter: how Vibrio fischeri successfully navigates an animal's multiple environments. Front Microbiol 4:356 (2013) doi:10.3389/fmicb.2013.00356
  Papaioannou E et al. Choosing an appropriate infection model to study quorum sensing inhibition in Pseudomonas infections. Int J Mol Sci 14:19309-40 (2013) doi:10.3390/ijms140919309
  Heeb S et al. Quinolones: from antibiotics to autoinducers. FEMS Microbiol Rev 35:247-74 (2011) doi:10.1111/j.1574-6976.2010.00247.x
  Rasamiravaka T et al. The formation of biofilms by Pseudomonas aeruginosa: a review of the natural and synthetic compounds interfering with control mechanisms. Biomed Res Int 2015:759348 (2015) doi:10.1155/2015/759348
  Whiteley M and Greenberg EP. Promoter specificity elements in Pseudomonas aeruginosa quorum-sensing-controlled genes. J Bacteriol 183:5529-34 (2001) doi:10.1128/JB.183.19.5529-5534.2001
  Chin-A-Woeng TF et al. Phenazine-1-carboxamide production in the biocontrol strain Pseudomonas chlororaphis PCL1391 is regulated by multiple factors secreted into the growth medium. Mol Plant Microbe Interact 14:969-79 (2001) doi:10.1094/MPMI.2001.14.8.969
  Hughes DT et al. The QseC adrenergic signaling cascade in Enterohemorrhagic E. coli (EHEC). PLoS Pathog 5:e1000553 (2009) doi:10.1371/journal.ppat.1000553
  Njoroge J and Sperandio V. Enterohemorrhagic Escherichia coli virulence regulation by two bacterial adrenergic kinases, QseC and QseE. Infect Immun 80:688-703 (2012) doi:10.1128/IAI.05921-11
  Pacheco AR et al. Fucose sensing regulates bacterial intestinal colonization. Nature 492:113-7 (2012) doi:10.1038/nature11623
  Hirakawa H et al. Antisense RNA that affects Rhodopseudomonas palustris quorum-sensing signal receptor expression. Proc Natl Acad Sci U S A 109:12141-6 (2012) doi:10.1073/pnas.1200243109
  Danino VE et al. Recipient-induced transfer of the symbiotic plasmid pRL1JI in Rhizobium leguminosarum bv. viciae is regulated by a quorum-sensing relay. Mol Microbiol 50:511-25 (2003) doi:10.1046/j.1365-2958.2003.03699.x
  Wisniewski-Dye F and Downie JA. Quorum-sensing in Rhizobium. Antonie Van Leeuwenhoek 81:397-407 (2002) doi:10.1023/A:1020501104051
  Rodelas B et al. Analysis of quorum-sensing-dependent control of rhizosphere-expressed (rhi) genes in Rhizobium leguminosarum bv. viciae. J Bacteriol 181:3816-23 (1999) doi:10.1128/JB.181.12.3816-3823.1999
  Lang J and Faure D. Functions and regulation of quorum-sensing in Agrobacterium tumefaciens. Front Plant Sci 5:14 (2014) doi:10.3389/fpls.2014.00014
  Planamente S et al. In planta fitness-cost of the Atu4232-regulon encoding for a selective GABA-binding sensor in Agrobacterium. Commun Integr Biol 6:e23692 (2013) doi:10.4161/cib.23692
  Barnard AM and Salmond GP. Quorum sensing in Erwinia species. Anal Bioanal Chem 387:415-23 (2007) doi:10.1007/s00216-006-0701-1
  Barnard AM et al. Quorum sensing, virulence and secondary metabolite production in plant soft-rotting bacteria. Philos Trans R Soc Lond B Biol Sci 362:1165-83 (2007) doi:10.1098/rstb.2007.2042
  Carlier A et al. Identification and characterization of three novel EsaI/EsaR quorum-sensing controlled stewartan exopolysaccharide biosynthetic genes in Pantoea stewartii ssp. stewartii. Mol Microbiol 74:903-13 (2009) doi:10.1111/j.1365-2958.2009.06906.x
  Beck von Bodman S and Farrand SK. Capsular polysaccharide biosynthesis and pathogenicity in Erwinia stewartii require induction by an N-acylhomoserine lactone autoinducer. J Bacteriol 177:5000-8 (1995) PMID:7665477
  O'Grady EP et al. Reciprocal regulation by the CepIR and CciIR quorum sensing systems in Burkholderia cenocepacia. BMC Genomics 10:441 (2009) doi:10.1186/1471-2164-10-441
  Malott RJ et al. Characterization of the cciIR quorum-sensing system in Burkholderia cenocepacia. Infect Immun 73:4982-92 (2005) doi:10.1128/IAI.73.8.4982-4992.2005
  Deng Y et al. Cis-2-dodecenoic acid receptor RpfR links quorum-sensing signal perception with regulation of virulence through cyclic dimeric guanosine monophosphate turnover. Proc Natl Acad Sci U S A 109:15479-84 (2012) doi:10.1073/pnas.1205037109
  Suppiger A et al. Two quorum sensing systems control biofilm formation and virulence in members of the Burkholderia cepacia complex. Virulence 4:400-9 (2013) doi:10.4161/viru.25338
  Deng Y et al. Listening to a new language: DSF-based quorum sensing in Gram-negative bacteria. Chem Rev 111:160-73 (2011) doi:10.1021/cr100354f
  Ryan RP and Dow JM. Communication with a growing family: diffusible signal factor (DSF) signaling in bacteria. Trends Microbiol 19:145-52 (2011) doi:10.1016/j.tim.2010.12.003
  Kim J et al. Quorum sensing and the LysR-type transcriptional activator ToxR regulate toxoflavin biosynthesis and transport in Burkholderia glumae. Mol Microbiol 54:921-34 (2004) doi:10.1111/j.1365-2958.2004.04338.x
  Kim J et al. Regulation of polar flagellum genes is mediated by quorum sensing and FlhDC in Burkholderia glumae. Mol Microbiol 64:165-79 (2007) doi:10.1111/j.1365-2958.2007.05646.x
  Stauff DL and Bassler BL. Quorum sensing in Chromobacterium violaceum: DNA recognition and gene regulation by the CviR receptor. J Bacteriol 193:3871-8 (2011) doi:10.1128/JB.05125-11
  Chen G et al. A strategy for antagonizing quorum sensing. Mol Cell 42:199-209 (2011) doi:10.1016/j.molcel.2011.04.003
  Hao G and Burr TJ. Regulation of long-chain N-acyl-homoserine lactones in Agrobacterium vitis. J Bacteriol 188:2173-83 (2006) doi:10.1128/JB.188.6.2173-2183.2006
  Savka MA et al. LasR receptor for detection of long-chain quorum-sensing signals: identification of N-acyl-homoserine lactones encoded by the avsI locus of Agrobacterium vitis. Curr Microbiol 62:101-10 (2011) doi:10.1007/s00284-010-9679-1
  Le KY and Otto M. Quorum-sensing regulation in staphylococci-an overview. Front Microbiol 6:1174 (2015) doi:10.3389/fmicb.2015.01174
  Queck SY et al. RNAIII-independent target gene control by the agr quorum-sensing system: insight into the evolution of virulence regulation in Staphylococcus aureus. Mol Cell 32:150-8 (2008) doi:10.1016/j.molcel.2008.08.005
  Darkoh C et al. Toxin synthesis by Clostridium difficile is regulated through quorum signaling. MBio 6:e02569 (2015) doi:10.1128/mBio.02569-14
  Vidal JE et al. The CpAL quorum sensing system regulates production of hemolysins CPA and PFO to build Clostridium perfringens biofilms. Infect Immun 83:2430-42 (2015) doi:10.1128/IAI.00240-15
  Ohtani K et al. Virulence gene regulation by the agr system in Clostridium perfringens. J Bacteriol 191:3919-27 (2009) doi:10.1128/JB.01455-08
  Li YH and Tian X. Quorum sensing and bacterial social interactions in biofilms. Sensors (Basel) 12:2519-38 (2012) doi:10.3390/s120302519
  Berg KH et al. Properties and biological role of streptococcal fratricins. Appl Environ Microbiol 78:3515-22 (2012) doi:10.1128/AEM.00098-12
  Conrads G et al. Comparing the cariogenic species Streptococcus sobrinus and S. mutans on whole genome level. J Oral Microbiol 6:26189 (2014) doi:10.3402/jom.v6.26189
  Jimenez JC and Federle MJ. Quorum sensing in group A Streptococcus. Front Cell Infect Microbiol 4:127 (2014) doi:10.3389/fcimb.2014.00127
  Cook LC and Federle MJ. Peptide pheromone signaling in Streptococcus and Enterococcus. FEMS Microbiol Rev 38:473-92 (2014) doi:10.1111/1574-6976.12046
  Podbielski A and Leonard BA. The group A streptococcal dipeptide permease (Dpp) is involved in the uptake of essential amino acids and affects the expression of cysteine protease. Mol Microbiol 28:1323-34 (1998) PMID:9680220
  Podbielski A et al. Molecular characterization of group A streptococcal (GAS) oligopeptide permease (opp) and its effect on cysteine protease production. Mol Microbiol 21:1087-99 (1996) PMID:8885277
  Anbalagan S et al. Growth phase-dependent modulation of Rgg binding specificity in Streptococcus pyogenes. J Bacteriol 194:3961-71 (2012) doi:10.1128/JB.06709-11
  Clewell DB. Tales of conjugation and sex pheromones: A plasmid and enterococcal odyssey. Mob Genet Elements 1:38-54 (2011) doi:10.4161/mge.1.1.15409
  Wardal E et al. Complex nature of enterococcal pheromone-responsive plasmids. Pol J Microbiol 59:79-87 (2010)
  Roux A et al. Microbial telesensing: probing the environment for friends, foes, and food. Cell Host Microbe 6:115-24 (2009) doi:10.1016/j.chom.2009.07.004
  Slamti L et al. Quorum sensing in Bacillus thuringiensis is required for completion of a full infectious cycle in the insect. Toxins (Basel) 6:2239-55 (2014) doi:10.3390/toxins6082239
  Lopez D and Kolter R. Extracellular signals that define distinct and coexisting cell fates in Bacillus subtilis. FEMS Microbiol Rev 34:134-49 (2010) doi:10.1111/j.1574-6976.2009.00199.x
  Stephenson S et al. Molecular analysis of Phr peptide processing in Bacillus subtilis. J Bacteriol 185:4861-71 (2003) doi:10.1128/JB.185.16.4861-4871.2003
  Lanigan-Gerdes S et al. Identification of subtilisin, Epr and Vpr as enzymes that produce CSF, an extracellular signalling peptide of Bacillus subtilis. Mol Microbiol 65:1321-33 (2007) doi:10.1111/j.1365-2958.2007.05869.x
  Kleerebezem M. Quorum sensing control of lantibiotic production; nisin and subtilin autoregulate their own biosynthesis. Peptides 25:1405-14 (2004) doi:10.1016/j.peptides.2003.10.021
  Rutherford ST and Bassler BL. Bacterial quorum sensing: its role in virulence and possibilities for its control. Cold Spring Harb Perspect Med 2:a012427 (2012) doi:10.1101/cshperspect.a012427
  LaSarre B and Federle MJ. Exploiting quorum sensing to confuse bacterial pathogens. Microbiol Mol Biol Rev 77:73-111 (2013) doi:10.1128/MMBR.00046-12
  Sifri CD. Healthcare epidemiology: quorum sensing: bacteria talk sense. Clin Infect Dis 47:1070-6 (2008) doi:10.1086/592072
